Glycogen metabolism in Takifugu rubripes

Class: Glycan biosynthesis. Proteins placed by automatic annotation (unreviewed entries).

Other members. Genes: phka1a (H2SYZ9), LOC101078319 (H2TKZ2), phka2 (H2V3F0), LOC115251980 (A0A674N7W8)
